Pathway: Histidine metabolism - Sporosarcina oncorhynchi
KEGG pathway sow00340
Organism: Sporosarcina oncorhynchi (Prokaryotes > Bacteria > Bacilli > Sporosarcina)
Genes are placed on KEGG's reference pathway by orthology. The organism may not use every step.
Class: Metabolism > Amino acid metabolism

Histidine degradation, histidine => N-formiminoglutamate => glutamate (module M00045, complete in this genome):
Step 1: L-Histidine => Urocanate. L-Histidine <=> Urocanate + Ammonia (R01168, EC 4.3.1.3). Catalysed by histidine ammonia-lyase: hutH (QWT69_11080).
Step 2: Urocanate => 4-Imidazolone-5-propanoate. 4-Imidazolone-5-propanoate <=> Urocanate + H2O (R02914, EC 4.2.1.49). Catalysed by urocanate hydratase: hutU (QWT69_01725).
Step 3: 4-Imidazolone-5-propanoate => N-Formimino-L-glutamate. 4-Imidazolone-5-propanoate + H2O <=> N-Formimino-L-glutamate (R02288, EC 3.5.2.7). Catalysed by imidazolonepropionase: hutI (QWT69_01730).
Step 4: N-Formimino-L-glutamate => N-Formyl-L-glutamate. Reaction R02286. No gene is listed for this step.
Step 5: N-Formyl-L-glutamate => L-Glutamate. Reaction R00525. No gene is listed for this step.
* Alternative to steps 4-5: N-Formimino-L-glutamate => L-Glutamate. N-Formimino-L-glutamate + H2O <=> L-Glutamate + Formamide (R02285, EC 3.5.3.8). Catalysed by formiminoglutamase: hutG (QWT69_01715).

Histidine biosynthesis, PRPP => histidine (module M00026, partly present):
Step 1: 5-Phospho-alpha-D-ribose 1-diphosphate <=> 1-(5-Phospho-D-ribosyl)-ATP. 1-(5-Phospho-D-ribosyl)-ATP + Diphosphate <=> ATP + 5-Phospho-alpha-D-ribose 1-diphosphate (R01071, EC 2.4.2.17). Catalysed by ATP phosphoribosyltransferase: hisG (QWT69_05035); ATP phosphoribosyltransferase regulatory subunit: hisZ (QWT69_05030).
Step 2: 1-(5-Phospho-D-ribosyl)-ATP => Phosphoribosyl-AMP. 1-(5-Phospho-D-ribosyl)-ATP + H2O <=> Phosphoribosyl-AMP + Diphosphate (R04035, EC 3.6.1.31). Catalysed by phosphoribosyl-AMP cyclohydrolase / phosphoribosyl-ATP pyrophosphohydrolase: hisIE (QWT69_05060).
Step 3: Phosphoribosyl-AMP => 5-(5-Phospho-D-ribosylaminoformimino)-1-(5-phosphoribosyl)-imidazole-4-carboxamide. Phosphoribosyl-AMP + H2O <=> 5-(5-Phospho-D-ribosylaminoformimino)-1-(5-phosphoribosyl)-imidazole-4-carboxamide (R04037, EC 3.5.4.19). Catalysed by phosphoribosyl-AMP cyclohydrolase / phosphoribosyl-ATP pyrophosphohydrolase: hisIE.
Step 4: 5-(5-Phospho-D-ribosylaminoformimino)-1-(5-phosphoribosyl)-imidazole-4-carboxamide <=> N-(5'-Phospho-D-1'-ribulosylformimino)-5-amino-1-(5''-phospho-D-ribosyl)-4-imidazolecarboxamide (R04640, EC 5.3.1.16). Catalysed by phosphoribosylformimino-5-aminoimidazole carboxamide ribotide isomerase: hisA (QWT69_05050).
Step 5: N-(5'-Phospho-D-1'-ribulosylformimino)-5-amino-1-(5''-phospho-D-ribosyl)-4-imidazolecarboxamide => D-erythro-1-(Imidazol-4-yl)glycerol 3-phosphate. N-(5'-Phospho-D-1'-ribulosylformimino)-5-amino-1-(5''-phospho-D-ribosyl)-4-imidazolecarboxamide + L-Glutamine <=> D-erythro-1-(Imidazol-4-yl)glycerol 3-phosphate + 1-(5'-Phosphoribosyl)-5-amino-4-imidazolecarboxamide + L-Glutamate (R04558, EC 4.3.2.10). Catalysed by imidazole glycerol-phosphate synthase subunit HisF: hisF (QWT69_05055).
Step 6: D-erythro-1-(Imidazol-4-yl)glycerol 3-phosphate => 3-(Imidazol-4-yl)-2-oxopropyl phosphate. D-erythro-1-(Imidazol-4-yl)glycerol 3-phosphate <=> 3-(Imidazol-4-yl)-2-oxopropyl phosphate + H2O (R03457, EC 4.2.1.19). Catalysed by imidazoleglycerol-phosphate dehydratase: hisB (QWT69_05045).
Step 7: 3-(Imidazol-4-yl)-2-oxopropyl phosphate <=> L-Histidinol phosphate. L-Histidinol phosphate + 2-Oxoglutarate <=> 3-(Imidazol-4-yl)-2-oxopropyl phosphate + L-Glutamate (R03243, EC 2.6.1.9). Catalysed by histidinol-phosphate aminotransferase: hisC (QWT69_05065), hisC (QWT69_08335).
Step 8: L-Histidinol phosphate => L-Histidinol. L-Histidinol phosphate + H2O <=> L-Histidinol + Orthophosphate (R03013, EC 3.1.3.15). Catalysed by histidinol-phosphatase (PHP family): QWT69_05025.
Step 9: L-Histidinol => L-Histidinal. L-Histidinol + NAD+ <=> L-Histidinal + NADH + H+ (R03012, EC 1.1.1.23). Catalysed by histidinol dehydrogenase: hisD (QWT69_05040).
Step 10: L-Histidinal => L-Histidine. L-Histidinal + H2O + NAD+ <=> L-Histidine + NADH + H+ (R01163, EC 1.1.1.23). Catalysed by histidinol dehydrogenase: hisD.

Further reactions:
* Imidazole-4-acetaldehyde => Imidazole-4-acetate. Imidazole-4-acetaldehyde + NAD+ + H2O <=> Imidazole-4-acetate + NADH + H+ (R04065, EC 1.2.1.3). Catalysed by aldehyde dehydrogenase (NAD+): QWT69_03125, QWT69_13680.

Modules complete in this genome:
* Histidine degradation, histidine => N-formiminoglutamate => glutamate (M00045)
